Molybdopterin biosynthesis in Halorubrum persicum

Class: Cofactor biosynthesis. Proteins placed by automatic annotation (unreviewed entries).

Member: GTP 3',8-cyclase (EC 4.1.99.22). Genes: moaA (DJ69_10015, A0A2G1WI40)
  GTP + AH2 + S-adenosyl-L-methionine = (8S)-3',8-cyclo-7,8-dihydroguanosine 5'-triphosphate + 5'-deoxyadenosine + L-methionine + A + H(+) [RHEA:49576]
Member: cyclic pyranopterin monophosphate synthase (EC 4.6.1.17). Genes: moaC (DJ69_17255, A0A2G1WEP1)
  (8S)-3',8-cyclo-7,8-dihydroguanosine 5'-triphosphate = cyclic pyranopterin phosphate + diphosphate [RHEA:49580]
Other members. Genes: DJ69_16275 (A0A2G1WEZ6), DJ69_16280 (A0A2G1WF27)
